A KEGG organism pathway
Organism: Saimiri boliviensis boliviensis (Bolivian squirrel monkey) (Eukaryotes > Animals > Mammals > Primates)
Genes are placed on KEGG's reference pathway by orthology. The organism may not use every step.

## Reaction sequence 1
Step 1: Choline => Choline phosphate. ATP + Choline <=> ADP + Choline phosphate (R01021, EC 2.7.1.32). Catalysed by choline/ethanolamine kinase: CHKA (101045958), CHKB (101046217).
Step 2: Choline phosphate => CDP-choline. CTP + Choline phosphate <=> Diphosphate + CDP-choline (R01890, EC 2.7.7.15). Catalysed by choline-phosphate cytidylyltransferase: PCYT1A (101036968), PCYT1B (101038919).
Step 3: CDP-choline => Phosphatidylcholine. CDP-choline + 1,2-Diacyl-sn-glycerol <=> CMP + Phosphatidylcholine (R01321, EC 2.7.8.2). Catalysed by diacylglycerol cholinephosphotransferase: CHPT1 (101052362); choline/ethanolamine phosphotransferase: CEPT1 (101043338).

## Reaction sequence 2
Step 1: Phosphatidylethanolamine => Phosphatidyl-N-methylethanolamine. S-Adenosyl-L-methionine + Phosphatidylethanolamine <=> S-Adenosyl-L-homocysteine + Phosphatidyl-N-methylethanolamine (R02056, EC 2.1.1.17). Catalysed by phosphatidylethanolamine/phosphatidyl-N-methylethanolamine N-methyltransferase: PEMT (101027664).
Step 2: Phosphatidyl-N-methylethanolamine => Phosphatidyl-N-dimethylethanolamine. S-Adenosyl-L-methionine + Phosphatidyl-N-methylethanolamine <=> S-Adenosyl-L-homocysteine + Phosphatidyl-N-dimethylethanolamine (R03424, EC 2.1.1.71). Catalysed by phosphatidylethanolamine/phosphatidyl-N-methylethanolamine N-methyltransferase: PEMT.
Step 3: Phosphatidyl-N-dimethylethanolamine => Phosphatidylcholine. S-Adenosyl-L-methionine + Phosphatidyl-N-dimethylethanolamine <=> S-Adenosyl-L-homocysteine + Phosphatidylcholine (R01320, EC 2.1.1.71). Catalysed by phosphatidylethanolamine/phosphatidyl-N-methylethanolamine N-methyltransferase: PEMT.

## Reaction sequence 3
Step 1: Ethanolamine => Ethanolamine phosphate. ATP + Ethanolamine <=> ADP + Ethanolamine phosphate (R01468, EC 2.7.1.82). Catalysed by ethanolamine kinase: ETNK2 (101033215), ETNK1 (101053089), 104650855; choline/ethanolamine kinase: CHKA, CHKB.
Step 2: Ethanolamine phosphate => CDP-ethanolamine. CTP + Ethanolamine phosphate <=> Diphosphate + CDP-ethanolamine (R02038, EC 2.7.7.14). Catalysed by ethanolamine-phosphate cytidylyltransferase: PCYT2 (101033916).
Step 3: CDP-ethanolamine => Phosphatidylethanolamine. CDP-ethanolamine + 1,2-Diacyl-sn-glycerol <=> CMP + Phosphatidylethanolamine (R02057, EC 2.7.8.1). Catalysed by ethanolaminephosphotransferase: EPT1 (101043620); choline/ethanolamine phosphotransferase: CEPT1.

## Reaction sequence 4 (genes listed for only part of it)
Step 1: Phosphatidate => CDP-diacylglycerol. CTP + Phosphatidate <=> Diphosphate + CDP-diacylglycerol (R01799, EC 2.7.7.41). Catalysed by phosphatidate cytidylyltransferase: CDS1 (101042649), CDS2 (101054082).
Step 2: CDP-diacylglycerol => Phosphatidylserine. Reaction R01800. No gene is listed for this step.
Step 3: Phosphatidylserine => Phosphatidylethanolamine. Phosphatidylserine <=> Phosphatidylethanolamine + CO2 (R02055, EC 4.1.1.65). Catalysed by phosphatidylserine decarboxylase: PISD (101029830).

## Further reactions
Choline => Acetylcholine. Acetyl-CoA + Choline <=> CoA + Acetylcholine (R01023, EC 2.3.1.6). Catalysed by choline O-acetyltransferase: CHAT (101042797).
Acetylcholine => Choline. Acetylcholine + H2O <=> Choline + Acetate (R01026, EC 3.1.1.7). Catalysed by acetylcholinesterase: ACHE (101046755).
Choline phosphate => Choline. Choline phosphate + H2O <=> Choline + Orthophosphate (R06871, EC 3.1.3.75). Catalysed by phosphoethanolamine/phosphocholine phosphatase: PHOSPHO1 (101044528).
Phosphatidylcholine => Phosphatidate. Phosphatidylcholine + H2O <=> Phosphatidate + Choline (R01310, EC 3.1.4.4). Catalysed by phospholipase D1/2: PLD1 (101028583), PLD2 (101035480); phospholipase D3/4: PLD4 (101033920), PLD3 (101041523).
Phosphatidate => 1,2-Diacyl-sn-glycerol. Phosphatidate + H2O <=> 1,2-Diacyl-sn-glycerol + Orthophosphate (R02239, EC 3.1.3.4). Catalysed by phospholipid phosphatase: PPAP2A (101033570), PPAP2B (101048272), PPAP2C (101052893); phosphatidate phosphatase LPIN: LPIN2 (101032277), LPIN3 (101035510), LPIN1 (101043637); diacylglycerol diphosphate phosphatase / phosphatidate phosphatase: PPAPDC1B (101031833), PPAPDC1A (101034896).
1,2-Diacyl-sn-glycerol => Phosphatidate. ATP + 1,2-Diacyl-sn-glycerol <=> ADP + Phosphatidate (R02240, EC 2.7.1.107). Catalysed by diacylglycerol kinase (ATP): DGKK (101038911), DGKE (101044628), DGKZ (101045285), DGKB (101045829), DGKI (101047055), DGKQ (101047917), DGKH (101052377), DGKA (101053273), DGKD (101053362), DGKG (101053945).
Phosphatidylcholine => 1-Acyl-sn-glycero-3-phosphocholine. Phosphatidylcholine + H2O <=> 1-Acyl-sn-glycero-3-phosphocholine + Fatty acid (R01315, EC 3.1.1.4). Catalysed by secretory phospholipase A2: PLA2G5 (101031391), PLA2G12B (101031476), PLA2G2A (101031702), PLA2G3 (101034469), PLA2G10 (101034955), PLA2G2F (101038469), PLA2G2D (101038779), PLA2G2E (101039084), PLA2G1B (101050883), PLA2G12A (101053108); phospholipase B1, membrane-associated: PLB1 (101045130); cytosolic phospholipase A2: PLA2G4F (101036859), PLA2G4D (101037291), PLA2G4E (101037621), PLA2G4B (101038256), PLA2G4A (101054434); calcium-independent phospholipase A2: PLA2G6 (101038559); HRAS-like suppressor 3: HRASLS2 (101037523), 101045288.
1-Acyl-sn-glycero-3-phosphocholine => Phosphatidylcholine. Acyl-CoA + 1-Acyl-sn-glycero-3-phosphocholine <=> CoA + Phosphatidylcholine (R01318, EC 2.3.1.23). Catalysed by lysophosphatidylcholine acyltransferase / lyso-PAF acetyltransferase: LPCAT1 (101032098), LPCAT2 (101042520); lysophospholipid acyltransferase: LPCAT4 (101038984); lysophospholipid acyltransferase 5: LPCAT3 (101034415).
Phosphatidylcholine => 2-Acyl-sn-glycero-3-phosphocholine. Phosphatidylcholine + H2O <=> 2-Acyl-sn-glycero-3-phosphocholine + Fatty acid (R01316, EC 3.1.1.32). Catalysed by HRAS-like suppressor 3: HRASLS2, 101045288.
Phosphatidylcholine => 1-Acyl-sn-glycero-3-phosphocholine. Phosphatidylcholine + Sterol <=> 1-Acyl-sn-glycero-3-phosphocholine + Steryl ester (R02114, EC 2.3.1.43). Catalysed by lecithin-cholesterol acyltransferase: LCAT (101036892).
1-Acyl-sn-glycero-3-phosphocholine => sn-Glycero-3-phosphocholine. 1-Acyl-sn-glycero-3-phosphocholine + H2O <=> sn-Glycero-3-phosphocholine + Fatty acid (R02746, EC 3.1.1.5). Catalysed by lysophospholipase I: 104652028; lysophospholipase III: PLA2G15 (101039409); phospholipase B1, membrane-associated: PLB1; lysophospholipid hydrolase: PNPLA6 (101030897), PNPLA7 (101051573).
sn-Glycero-3-phosphocholine => sn-Glycerol 3-phosphate + Choline. sn-Glycero-3-phosphocholine + H2O <=> Choline + sn-Glycerol 3-phosphate (R01030, EC 3.1.4.2). Catalysed by glycerophosphocholine phosphodiesterase GPCPD1: GPCPD1 (101052158); glycerophosphocholine phosphodiesterase: GDPD5 (101046892).
sn-Glycerol 3-phosphate <=> Glycerone phosphate. sn-Glycerol 3-phosphate + NAD+ <=> Glycerone phosphate + NADH + H+ (R00842, EC 1.1.1.8). Catalysed by glycerol-3-phosphate dehydrogenase (NAD+): GPD1 (101030263).
Glycerone phosphate => Acylglycerone phosphate. Acyl-CoA + Glycerone phosphate <=> CoA + Acylglycerone phosphate (R01013, EC 2.3.1.42). Catalysed by glyceronephosphate O-acyltransferase: GNPAT (101041808).
1-Acyl-sn-glycerol 3-phosphate => Phosphatidate. Phosphatidate + CoA <=> 1-Acyl-sn-glycerol 3-phosphate + Acyl-CoA (R02241, EC 2.3.1.51). Catalysed by lysophosphatidate acyltransferase: AGPAT2 (101030180), AGPAT1 (101044607); lysocardiolipin and lysophospholipid acyltransferase: LCLAT1 (101045463); lysophospholipid acyltransferase 1/2: MBOAT1 (101039905), MBOAT2 (101051704); lysophosphatidic acid acyltransferase / lysophosphatidylinositol acyltransferase: AGPAT4 (101028960), AGPAT3 (101031776); lysophosphatidiate acyltransferase: AGPAT5 (101045469).
sn-Glycerol 3-phosphate <=> Glycerone phosphate. sn-Glycerol 3-phosphate + FAD <=> Glycerone phosphate + FADH2 (R00848, EC 1.1.5.3). Catalysed by glycerol-3-phosphate dehydrogenase: GPD2 (101027702).
sn-Glycerol 3-phosphate => 1-Acyl-sn-glycerol 3-phosphate. sn-Glycerol 3-phosphate + Acyl-CoA <=> 1-Acyl-sn-glycerol 3-phosphate + CoA (R00851, EC 2.3.1.15). Catalysed by glycerol-3-phosphate O-acyltransferase 1/2: GPAM (101032900), GPAT2 (101047963); glycerol-3-phosphate O-acyltransferase 3/4: AGPAT9 (101045541), AGPAT6 (101048406).
CDP-glycerol => sn-Glycerol 3-phosphate. CDP-glycerol + H2O <=> CMP + sn-Glycerol 3-phosphate (R00855, EC 3.6.1.16). Catalysed by manganese-dependent ADP-ribose/CDP-alcohol diphosphatase: ADPRM (101035686).
Phosphatidylcholine => Phosphatidylserine. Phosphatidylcholine + L-Serine <=> Phosphatidylserine + Choline (R07377). Catalysed by phosphatidylserine synthase 1: PTDSS1 (101050162).
Phosphatidylserine => 2-Acyl-sn-glycero-3-phosphoserine. Phosphatidylserine + H2O <=> 2-Acyl-sn-glycero-3-phosphoserine + Fatty acid (R04034, EC 3.1.1.111, 3.1.1.32). Catalysed by phosphatidylserine sn-1 acylhydrolase: PLA1A (101053883); HRAS-like suppressor 3: HRASLS2, 101045288.
2-Acyl-sn-glycero-3-phosphocholine => sn-Glycero-3-phosphocholine. 2-Acyl-sn-glycero-3-phosphocholine + H2O <=> sn-Glycero-3-phosphocholine + Fatty acid (R02747, EC 3.1.1.5). Catalysed by lysophospholipase II: LYPLA2 (101040698); phospholipase B1, membrane-associated: PLB1; lysophospholipid hydrolase: PNPLA6, PNPLA7.
Phosphatidylethanolamine => Phosphatidate. Phosphatidylethanolamine + H2O <=> Ethanolamine + Phosphatidate (R02051, EC 3.1.4.4). Catalysed by phospholipase D1/2: PLD1, PLD2; phospholipase D3/4: PLD4, PLD3.
Phosphatidylethanolamine => Ethanolamine phosphate + 1,2-Diacyl-sn-glycerol. Phosphatidylethanolamine + H2O <=> 1,2-Diacyl-sn-glycerol + Ethanolamine phosphate (R02052, EC 3.1.4.62). Catalysed by sphingomyelin synthase / ceramide phosphoethanolamine synthase / phosphatidylethanolamine phospholipase C: SGMS1 (101041388), SGMS2 (101049165); ceramide phosphoethanolamine synthase / phosphatidylethanolamine phospholipase C: SAMD8 (101040196).
Ethanolamine phosphate => Acetaldehyde. Ethanolamine phosphate + H2O <=> Acetaldehyde + Ammonia + Orthophosphate (R00748, EC 4.2.3.2). Catalysed by ethanolamine-phosphate phospho-lyase: ETNPPL (101046942).
Ethanolamine phosphate => Ethanolamine. Ethanolamine phosphate + H2O <=> Ethanolamine + Orthophosphate (R06870, EC 3.1.3.75). Catalysed by phosphoethanolamine/phosphocholine phosphatase: PHOSPHO1.
Phosphatidylethanolamine => 1-Acyl-sn-glycero-3-phosphoethanolamine. Phosphatidylethanolamine + H2O <=> 1-Acyl-sn-glycero-3-phosphoethanolamine + Fatty acid (R02053, EC 3.1.1.4). Catalysed by secretory phospholipase A2: PLA2G5, PLA2G12B, PLA2G2A, PLA2G3, PLA2G10, PLA2G2F, PLA2G2D, PLA2G2E, PLA2G1B, PLA2G12A; phospholipase B1, membrane-associated: PLB1; cytosolic phospholipase A2: PLA2G4F, PLA2G4D, PLA2G4E, PLA2G4B, PLA2G4A; calcium-independent phospholipase A2: PLA2G6; HRAS-like suppressor 3: HRASLS2, 101045288.
1-Acyl-sn-glycero-3-phosphoethanolamine => sn-Glycero-3-phosphoethanolamine. 1-Acyl-sn-glycero-3-phosphoethanolamine + H2O <=> Fatty acid + sn-Glycero-3-phosphoethanolamine (R03416, EC 3.1.1.5). Catalysed by lysophospholipase I: 104652028; phospholipase B1, membrane-associated: PLB1; lysophospholipid hydrolase: PNPLA6, PNPLA7.
sn-Glycero-3-phosphoethanolamine => Ethanolamine + sn-Glycerol 3-phosphate. sn-Glycero-3-phosphoethanolamine + H2O <=> Ethanolamine + sn-Glycerol 3-phosphate (R01470, EC 3.1.4.2). Catalysed by glycerophosphocholine phosphodiesterase GPCPD1: GPCPD1; glycerophosphocholine phosphodiesterase: GDPD5.
1-Acyl-sn-glycero-3-phosphoethanolamine => Phosphatidylethanolamine. Phosphatidylethanolamine + CoA <=> 1-Acyl-sn-glycero-3-phosphoethanolamine + Acyl-CoA (R04480, EC 2.3.1.23). Catalysed by lysophospholipid acyltransferase: LPCAT4; lysophospholipid acyltransferase 5: LPCAT3; lysophospholipid acyltransferase 1/2: MBOAT1, MBOAT2.
Phosphatidylethanolamine => 2-Acyl-sn-glycero-3-phosphoethanolamine. Phosphatidylethanolamine + H2O <=> 2-Acyl-sn-glycero-3-phosphoethanolamine + Fatty acid (R02054, EC 3.1.1.32). Catalysed by HRAS-like suppressor 3: HRASLS2, 101045288.
2-Acyl-sn-glycero-3-phosphoethanolamine => sn-Glycero-3-phosphoethanolamine. 2-Acyl-sn-glycero-3-phosphoethanolamine + H2O <=> Fatty acid + sn-Glycero-3-phosphoethanolamine (R03417, EC 3.1.1.5). Catalysed by lysophospholipase II: LYPLA2; phospholipase B1, membrane-associated: PLB1; lysophospholipid hydrolase: PNPLA6, PNPLA7.
Phosphatidylethanolamine => Phosphatidylserine. Phosphatidylethanolamine + L-Serine <=> Phosphatidylserine + Ethanolamine (R07376, EC 2.7.8.29). Catalysed by phosphatidylserine synthase 2: PTDSS2 (101035880).
CDP-diacylglycerol => Phosphatidylglycerophosphate. CDP-diacylglycerol + sn-Glycerol 3-phosphate <=> CMP + Phosphatidylglycerophosphate (R01801, EC 2.7.8.5). Catalysed by CDP-diacylglycerol---glycerol-3-phosphate 3-phosphatidyltransferase: PGS1 (101030128).
CDP-diacylglycerol + Phosphatidylglycerol => Cardiolipin. Phosphatidylglycerol + CDP-diacylglycerol <=> Cardiolipin + CMP (R02030, EC 2.7.8.41). Catalysed by cardiolipin synthase (CMP-forming): CRLS1 (101037506).
Monolysocardiolipin => Cardiolipin. Acyl-CoA + Monolysocardiolipin <=> CoA + Cardiolipin (R09037, EC 2.3.1.-). Catalysed by monolysocardiolipin acyltransferase: TAZ (101041723); lysocardiolipin and lysophospholipid acyltransferase: LCLAT1.
CDP-diacylglycerol => 1-Phosphatidyl-D-myo-inositol. CDP-diacylglycerol + myo-Inositol <=> CMP + 1-Phosphatidyl-D-myo-inositol (R01802, EC 2.7.8.11). Catalysed by CDP-diacylglycerol--inositol 3-phosphatidyltransferase: CDIPT (101029360).
1-Acylglycerophosphoinositol => 1-Phosphatidyl-D-myo-inositol. Acyl-CoA + 1-Acylglycerophosphoinositol <=> CoA + 1-Phosphatidyl-D-myo-inositol (R09034, EC 2.3.1.-). Catalysed by lysocardiolipin and lysophospholipid acyltransferase: LCLAT1; lysophospholipid acyltransferase 7: MBOAT7 (101028281); lysophosphatidic acid acyltransferase / lysophosphatidylinositol acyltransferase: AGPAT4, AGPAT3.
1-Acyl-sn-glycero-3-phosphoserine => Phosphatidylserine. Acyl-CoA + 1-Acyl-sn-glycero-3-phosphoserine <=> CoA + Phosphatidylserine (R09035, EC 2.3.1.-). Catalysed by lysophospholipid acyltransferase: LPCAT4; lysophospholipid acyltransferase 5: LPCAT3; lysophospholipid acyltransferase 1/2: MBOAT1, MBOAT2.
1-Acyl-sn-glycero-3-phosphoglycerol => Phosphatidylglycerol. Acyl-CoA + 1-Acyl-sn-glycero-3-phosphoglycerol <=> CoA + Phosphatidylglycerol (R09036, EC 2.3.1.-). Catalysed by lysophosphatidylcholine acyltransferase / lyso-PAF acetyltransferase: LPCAT1, LPCAT2; lysophospholipid acyltransferase: LPCAT4; lysocardiolipin and lysophospholipid acyltransferase: LCLAT1; lysophosphatidylglycerol acyltransferase 1: LPGAT1 (101030533).

The pathway described above: Glycerophospholipid metabolism - Saimiri boliviensis boliviensis (Bolivian squirrel monkey)
KEGG pathway sbq00564
Class: Metabolism > Lipid metabolism

## Modules complete in this genome
Phosphatidylcholine (PC) biosynthesis, choline => PC (M00090)
Phosphatidylcholine (PC) biosynthesis, PE => PC (M00091)
Phosphatidylethanolamine (PE) biosynthesis, ethanolamine => PE (M00092)
